Organism: Alligator mississippiensis. Proteins placed by automatic annotation (unreviewed entries).

Member: phosphatidate phosphatase (EC 3.1.3.4); diacylglycerol diphosphate phosphatase (EC 3.6.1.75). Genes: PLPP4 (Y1Q_0009517, A0A151NUN3)
  a 1,2-diacyl-sn-glycero-3-phosphate + H2O = a 1,2-diacyl-sn-glycerol + phosphate [RHEA:27429]
  a 1,2-diacyl-sn-glycerol 3-diphosphate + H2O = a 1,2-diacyl-sn-glycero-3-phosphate + phosphate + H(+) [RHEA:27449]
  1-(9Z-octadecenoyl)-sn-glycero-3-phosphate + H2O = 1-(9Z-octadecenoyl)-sn-glycerol + phosphate [RHEA:39835]
  1,2-dioctanoyl-sn-glycero-3-phosphate + H2O = 1,2-dioctanoyl-sn-glycerol + phosphate [RHEA:42860]
  1,2-dioctanoyl-sn-glycero-3-diphosphate + H2O = 1,2-dioctanoyl-sn-glycero-3-phosphate + phosphate + H(+) [RHEA:42856]
Member: phosphatidate phosphatase (EC 3.1.3.4); diacylglycerol diphosphate phosphatase (EC 3.6.1.75); 2-lysophosphatidate phosphatase (EC 3.1.3.106). Genes: PLPP1 (Y1Q_0009912, A0A151MXG7)
  a 1,2-diacyl-sn-glycero-3-phosphate + H2O = a 1,2-diacyl-sn-glycerol + phosphate [RHEA:27429]
  sphing-4-enine 1-phosphate + H2O = sphing-4-enine + phosphate [RHEA:27518]
  N-(octanoyl)-sphing-4-enine-1-phosphate + H2O = N-octanoylsphing-4-enine + phosphate [RHEA:62040]
  1,2-dihexadecanoyl-sn-glycero-3-phosphate + H2O = 1,2-dihexadecanoyl-sn-glycerol + phosphate [RHEA:43236]
  (9Z)-octadecenoyl-sn-glycero-3-phosphate + H2O = (9Z-octadecenoyl)-glycerol + phosphate [RHEA:50884]
  a monoacyl-sn-glycero-3-phosphate + H2O = a monoacylglycerol + phosphate [RHEA:46736]
  N-(9Z-octadecenoyl)-ethanolamine phosphate + H2O = N-(9Z-octadecenoyl) ethanolamine + phosphate [RHEA:62160]
  an N-acylsphing-4-enine 1-phosphate + H2O = an N-acylsphing-4-enine + phosphate [RHEA:33743]
  1,2-di-(9Z-octadecenoyl)-sn-glycero-3-phosphate + H2O = 1,2-di-(9Z-octadecenoyl)-sn-glycerol + phosphate [RHEA:43244]
  1-(9Z-octadecenoyl)-sn-glycero-3-phosphate + H2O = 1-(9Z-octadecenoyl)-sn-glycerol + phosphate [RHEA:39835]
  a 1,2-diacyl-sn-glycerol 3-diphosphate + H2O = a 1,2-diacyl-sn-glycero-3-phosphate + phosphate + H(+) [RHEA:27449]
  1-hexadecanoyl-2-(9Z-octadecenoyl)-sn-glycero-3-phosphate + H2O = 1-hexadecanoyl-2-(9Z-octadecenoyl)-sn-glycerol + phosphate [RHEA:41255]
  a 1-acyl-sn-glycero-3-phosphate + H2O = a 1-acyl-sn-glycerol + phosphate [RHEA:33155]
Other members. Genes: LPCAT2 (Y1Q_0021259, A0A151MS35), PLPP5 (Y1Q_0018149, A0A151NBS4), LPCAT1 (Y1Q_0015436, A0A151NDN2)

Pathway: phospholipid metabolism (lipid metabolism) in Alligator mississippiensis.
